Organism: Pararhodobacter oceanensis. Proteins placed by automatic annotation (unreviewed entries).

Member: phenylacetate--CoA ligase (EC 6.2.1.30). Genes: paaF (DDE20_07915, A0A2T8HU74)
  2-phenylacetate + ATP + CoA = phenylacetyl-CoA + AMP + diphosphate [RHEA:20956]

Pathway: phenylacetate degradation (aromatic compound metabolism) in Pararhodobacter oceanensis.
